Organism: Roseateles depolymerans. Proteins placed by automatic annotation (unreviewed entries).

Sub-pathway: L-threonine from L-aspartate
Step 1 of 5: aspartate kinase (EC 2.7.2.4). Genes: RD2015_3244 (A0A0U3LRQ0)
  L-aspartate + ATP = 4-phospho-L-aspartate + ADP [RHEA:23776]
Step 2 of 5: aspartate-semialdehyde dehydrogenase (EC 1.2.1.11). Genes: asd (RD2015_2294, A0A0U3MDQ7)
  L-aspartate 4-semialdehyde + phosphate + NADP(+) = 4-phospho-L-aspartate + NADPH + H(+) [RHEA:24284]
Step 4 of 5: homoserine kinase (EC 2.7.1.39). Genes: thrB (RD2015_1671, A0A0U3N1Q4)
  L-homoserine + ATP = O-phospho-L-homoserine + ADP + H(+) [RHEA:13985]

Not placed at a step:
Other members. Genes: RD2015_3031 (A0A0U3MZZ5)

Pathway: L-threonine biosynthesis (amino-acid biosynthesis) in Roseateles depolymerans.
